adenosine ribonucleotides de novo biosynthesis

Organism: Malus domestica
Source: MdomesticaCyc enzyme list, placed on PMN pathways by enzyme name (computationally predicted pathway/genome database)

Identifier: PWY-7219
Pathway class: Purine Riboucleotide De Novo Biosynthesis
Part of: superpathway of purine nucleotides de novo biosynthesis I; superpathway of adenosine nucleotides de novo biosynthesis I
Linked pathways: IMP -> Inosine-5'-phosphate Biosynthesis; L-aspartate -> L-aspartate biosynthesis; ADP -> ATP biosynthesis -> adenosine deoxyribonucleotides de novo biosynthesis I
Evidence in the reference record: experimental

Summary (from the reference record of this pathway):
The first purine nucleotide that is synthesized de novo is IMP (IMP). IMP is converted to adenylo-succinate by the enzyme adenylosuccinate synthetase, and the later is converted to the first adenosine nucleotide, AMP (AMP), by the action of adenylosuccinate lyase. AMP is phosphorylated to ADP and subsequently to ATP. The first reaction is catalyzed by adenylate kinase. Reactions that convert ADP to ATP are numerous and found in multiple pathways, including fueling pathways such as anaerobic respiration, TCA-cycle based aerobic respiration, fermentation, and glycolysis. However, a major source for this conversion is the ATP synthase complex, which is membrane bound and utilizes the proton gradient across membranes to phosphorylate ADP. This is the reaction depicted in this pathway. ADP can also be converted to the deoxy form. In bacterial systems genetic studies indicate that the majority of de novo purine biosynthetic genes are unlinked but may act as a single unit of regulation controlled by the `purR' repressor protein [PMID 2404765].

Steps:
1. L-aspartate + IMP + GTP => adenylosuccinate + phosphate + GDP + 2 H+ (EC 6.3.4.4; ADENYLOSUCCINATE-SYNTHASE-RXN)
   enzyme: adenylosuccinate synthetase, encoded by MD05G1111200, MD15G1386600, MD00G1080700
2. adenylosuccinate => AMP + fumarate (EC 4.3.2.2; AMPSYN-RXN)
   enzyme: adenylosuccinate lyase, encoded by MD04G1043000, MD04G1043400
3. ATP + AMP <=> 2 ADP (EC 2.7.4.3; ADENYL-KIN-RXN)
   enzyme: adenylate kinase, encoded by MD01G1114300, MD02G1012500, MD04G1113300, MD06G1144200, MD06G1145300, MD07G1182200, MD08G1217400, MD09G1013900, MD09G1014100, MD09G1014300, MD10G1078500, MD12G1128500, MD14G1160000, MD15G1404700, MD17G1014400

Genes (20): MD05G1111200, MD15G1386600, MD00G1080700, MD04G1043000, MD04G1043400, MD01G1114300, MD02G1012500, MD04G1113300, MD06G1144200, MD06G1145300, MD07G1182200, MD08G1217400, MD09G1013900, MD09G1014100, MD09G1014300, MD10G1078500, MD12G1128500, MD14G1160000, MD15G1404700, MD17G1014400
